A KEGG organism pathway
Organism: Labeo rohita (rohu) (Eukaryotes > Animals > Fishes > Cypriniformes)
Projected from a reference pathway through KEGG orthologs, so not all of it need apply to this organism.

Interactions and regulation (reference wiring, genes placed by orthology)
Key: -> activation, -| inhibition, => induced expression, =| repressed expression, --- binding, -+- dissociation, ..> indirect effect, -/- lost interaction, ... state change.
the complex of igf1rb/igf1ra + ins/insb/127163542 [INS] -> irs1 group (irs1, irs4a, irs4b, irs2b, irs2a)
the complex of igf1rb/igf1ra + ins/insb/127163542 [INS] -> hrasa group (hrasa, hrasb, kras, nras, mrasb, mrasa, rras, rras2, zgc:55558) (indirect effect)
irs1 group -> pik3cd group (pik3cd, pik3ca, pik3cb, pik3r1, pik3r3b, pik3r2, zgc:158659)
pik3cd group -> Phosphatidylinositol-3,4,5-trisphosphate (phosphorylation)
Phosphatidylinositol-3,4,5-trisphosphate -> pdpk1b/pdpk1a
pdpk1b/pdpk1a -> akt3b group (akt3b, akt2l, akt3a, akt1, akt2, 127151836 [AKT]) (phosphorylation)
akt3b group -| the complex of tsc2 + tsc1b/tsc1a (phosphorylation)
the complex of tsc2 + tsc1b/tsc1a -| rheb/rhebl1
rheb/rhebl1 -> the complex of rptor + deptor/si:dkeyp-97e7.9 + mtor + akt1s1 + mlst8
the complex of rptor + deptor/si:dkeyp-97e7.9 + mtor + akt1s1 + mlst8 -> igbp1; rps6kb1a/rps6kb1b
the complex of rptor + deptor/si:dkeyp-97e7.9 + mtor + akt1s1 + mlst8 -| ulk1b/ulk1a/ulk2; atg13 (phosphorylation)
rps6kb1a/rps6kb1b -| irs1 group (indirect effect)
igbp1 -> ppp2cab/ppp2cb/ppp2caa
ppp2cab/ppp2cb/ppp2caa -| ulk1b/ulk1a/ulk2 (dephosphorylation)
ulk1b/ulk1a/ulk2 -> atg2a/atg2b; rb1cc1; atg13; becn1; ambra1b/ambra1a; smcr8b/smcr8a (phosphorylation)
ulk1b/ulk1a/ulk2 -> atg14
ulk1b/ulk1a/ulk2 --- atg101
atg13 -> atg9b/atg9a; atg14; vmp1
atg13 --- rb1cc1; atg101
rb1cc1 -> atg16l1/127177160 [ATG16L2]
vmp1 -> becn1
becn1 -> nrbf2b/nrbf2a; pik3c3
nrbf2b/nrbf2a -> pik3c3
pik3c3 -> 1-Phosphatidyl-D-myo-inositol (phosphorylation)
atg14 -> nrbf2b/nrbf2a
atg14 --- becn1
atg2a/atg2b --- wipi2 group (wipi2, wipi1, wdr45, wdr45b, 127174470 [WIPI1_2])
wipi2 group -> atg16l1/127177160 [ATG16L2]
ambra1b/ambra1a -> becn1 (phosphorylation)
ambra1b/ambra1a -> traf6
traf6 -> ulk1b/ulk1a/ulk2 (ubiquitination)
hrasa group -> pdpk1b/pdpk1a (indirect effect)
hrasa group -> raf1a/raf1b
raf1a/raf1b -> map2k1/map2k2b/map2k2a (phosphorylation)
map2k1/map2k2b/map2k2a -> mapk3/mapk1 (phosphorylation)
mapk3/mapk1 -> the complex of tsc2 + tsc1b/tsc1a (phosphorylation)
ptenb/ptena -| Phosphatidylinositol-3,4,5-trisphosphate (dephosphorylation)
deptor/si:dkeyp-97e7.9 -| mtor
the complex of tbk1 + tank -> smcr8b/smcr8a (phosphorylation)
the complex of c9orf72 + wdr41 + smcr8b/smcr8a -> rab8a/rab39ba/rab39bb
rab8a/rab39ba/rab39bb --- GDP
rab8a/rab39ba/rab39bb --- GTP
rab8a/rab39ba/rab39bb -> sqstm1
rab1aa group (rab1aa, rab1ba, rab1bb, rab1ab, zgc:171927) -> c9orf72
c9orf72 --- ulk1b/ulk1a/ulk2; atg13; rb1cc1
hif1aa/hif1al/hif1ab -> ddit4; bnip3/bnip4/zgc:73226 (indirect effect)
bnip3/bnip4/zgc:73226 -| rheb/rhebl1; the complex of bcl2a/bcl2b + bcl2l1
the complex of bcl2a/bcl2b + bcl2l1 -| becn1
ddit4 -> the complex of tsc2 + tsc1b/tsc1a
prkcda/prkcdb -> mapk9 group (mapk9, mapk10, mapk8b, mapk8a)
mapk9 group -| the complex of bcl2a/bcl2b + bcl2l1 (phosphorylation)
the complex of rraga + rragca/rragd/rragcb -> the complex of rptor + deptor/si:dkeyp-97e7.9 + mtor + akt1s1 + mlst8
mlst8 --- mtor
stk11 -> prkaa1/prkaa2 (phosphorylation)
prkaa1/prkaa2 -> the complex of tsc2 + tsc1b/tsc1a (phosphorylation)
prkaa1/prkaa2 -| rptor (phosphorylation)
rptor --- mtor
127151967 [CAMKK2] -> prkaa1/prkaa2 (phosphorylation)
map3k7 -> prkaa1/prkaa2 (phosphorylation)
prkacaa group (prkacaa, prkacab, prkacba, prkacbb) -| prkaa1/prkaa2; ulk1b/ulk1a/ulk2; atg13; gabarapl2 group (gabarapl2, gabarapa, gabarapb, map1lc3b, map1lc3a, map1lc3c, map1lc3cl, zgc:92606) (phosphorylation)
prkacaa group -> akt1s1 (phosphorylation)
akt1s1 -| mtor; rptor
itpr1a/itpr1b -| becn1
tp53inp2b -> vmp1; gabarapl2 group
stx17 -> atg14
supt20h -> atg9b/atg9a
sh3glb1a/sh3glb1b -> uvrag; atg9b/atg9a
uvrag -| atg14 (indirect effect)
uvrag -> rubcn; becn1
rubcn -| pik3c3 (indirect effect)
ern1/ern2 -> mapk9 group (indirect effect)
eif2ak3 -> eif2s1a/eif2s1b (phosphorylation)
eif2ak4 -> eif2s1a/eif2s1b (phosphorylation)
dapk2b group (dapk2b, dapk1, dapk2a, dapk3, si:dkey-240h12.4) -> becn1 (phosphorylation)
bada/badb -| the complex of bcl2a/bcl2b + bcl2l1
hmgb1a/hmgb1b -> becn1
pik3r4 -> pik3c3
mtmr4/mtmr3/127165447 [MTMR3_4] -| 1-Phosphatidyl-1D-myo-inositol 3-phosphate (dephosphorylation)
1-Phosphatidyl-1D-myo-inositol 3-phosphate -> wipi2 group; zfyve1/si:ch211-11n16.2
mtmr14 -| 1-Phosphatidyl-1D-myo-inositol 3-phosphate (dephosphorylation)
atg7 -> atg12; gabarapl2 group
atg12 --- atg5
atg10 -> atg12
atg16l1/127177160 [ATG16L2] --- the complex of atg5 + atg12
rab33bb/rab33ba/zgc:101559 -> atg16l1/127177160 [ATG16L2]
the complex of atg12 + atg5 + atg16l1/127177160 [ATG16L2] -> atg3
the complex of atg12 + atg5 + atg16l1/127177160 [ATG16L2] -> gabarapl2 group (indirect effect)
atg3 -> gabarapl2 group
prkcq -> gabarapl2 group (indirect effect)
atg4a group (atg4a, atg4db, atg4b, atg4c, atg4da) -> gabarapl2 group
cflarb/cflara -| atg3
Phosphatidylethanolamine --- gabarapl2 group
gabarapl2 group --- sqstm1 group (sqstm1, nbr1b, nbr1a, optn, calcoco2, tax1bp1b, tax1bp1a, wdfy3)
sqstm1 group --- uba52 group (uba52, rps27a, ubb, ubc, 127156723 [RP-L40e], 127174776 [RP-S27Ae])
stx17 --- snap29
snap29 --- vamp8/si:ch73-234b20.5
ykt6 --- snap29
snap29 --- stx7l
gabarapl2 group --- epg5; plekhm1; vps11 group (vps11, vps16, vps18, vps33a, vps39, vps41); birc6; gorasp1a/gorasp1b/gorasp2
epg5 --- rab7b group (rab7b, rab7a, zgc:100918, si:dkey-13a21.4)
gorasp1a/gorasp1b/gorasp2 --- lamp1a/lamp1b
vps11 group --- rab7b group
plekhm1 --- rab7b group

Genes
pik3c3 (127168571): phosphatidylinositol 3-kinase catalytic subunit type 3 isoform X1 [K00914; EC 2.7.1.137]
pik3cd (127154480): phosphatidylinositol 4,5-bisphosphate 3-kinase catalytic subunit delta isoform [K00922; EC 2.7.1.153]
zgc:158659 (127162255): phosphatidylinositol 4,5-bisphosphate 3-kinase catalytic subunit alpha isoform [K00922; EC 2.7.1.153]
pik3ca (127172737): phosphatidylinositol 4,5-bisphosphate 3-kinase catalytic subunit alpha isoform [K00922; EC 2.7.1.153]
pik3cb (127177108): LOW QUALITY PROTEIN: phosphatidylinositol 4,5-bisphosphate 3-kinase catalytic subunit beta isoform [K00922; EC 2.7.1.153]
ptenb (127174135): phosphatidylinositol 3,4,5-trisphosphate 3-phosphatase and dual-specificity protein phosphatase PTEN isoform X1 [K01110; EC 3.1.3.16, 3.1.3.48, 3.1.3.67]
ptena (127179724): phosphatase and tensin homolog A isoform X1 [K01110; EC 3.1.3.16, 3.1.3.48, 3.1.3.67]
ctsba (127179930): LOW QUALITY PROTEIN: cathepsin B [K01363; EC 3.4.22.1]
ctsbb (127182474): cathepsin Bb [K01363; EC 3.4.22.1]
127153707: procathepsin L [K01365; EC 3.4.22.15]
ctsll (127165386): cathepsin L, like [K01365; EC 3.4.22.15]
ctsla (127166156): cathepsin La [K01365; EC 3.4.22.15]
ctsl.1 (127179553): cathepsin L.1 [K01365; EC 3.4.22.15]
127179554: procathepsin L-like [K01365; EC 3.4.22.15]
napsa (127163574): napsin-A [K01379; EC 3.4.23.5]
ctsd (127180447): cathepsin D [K01379; EC 3.4.23.5]
bada (127153080): bcl2-associated agonist of cell death [K02158]
badb (127167836): BCL2 associated agonist of cell death b [K02158]
bcl2a (127155642): apoptosis regulator Bcl-2a [K02161]
bcl2b (127182809): apoptosis regulator Bcl-2 [K02161]
pik3r1 (127164849): LOW QUALITY PROTEIN: phosphatidylinositol 3-kinase regulatory subunit alpha [K02649]
pik3r3b (127166520): phosphoinositide-3-kinase, regulatory subunit 3b (gamma) isoform X1 [K02649]
pik3r2 (127176088): phosphatidylinositol 3-kinase regulatory subunit beta [K02649]
hrasa (127156808): HRas proto-oncogene, GTPase a [K02833]
hrasb (127168650): HRas proto-oncogene, GTPase b [K02833]
127156723: ubiquitin-large subunit ribosomal protein L40e [K02927]
uba52 (127181081): ubiquitin-large subunit ribosomal protein L40e [K02927]
rps27a (127166387): ubiquitin-40S ribosomal protein S27a [K02977]
127174776: ubiquitin-40S ribosomal protein S27a [K02977]
traf6 (127168474): TNF receptor-associated factor 6 [K03175; EC 2.3.2.27]
eif2s1a (127179913): translation initiation factor 2 subunit 1 [K03237]
eif2s1b (127182862): translation initiation factor 2 subunit 1 [K03237]
prkacaa (127159391): protein kinase, cAMP-dependent, catalytic, alpha, genome duplicate a isoform X1 [K04345; EC 2.7.11.11]
prkacab (127168154): cAMP-dependent protein kinase catalytic subunit alpha [K04345; EC 2.7.11.11]
prkacba (127172869): protein kinase, cAMP-dependent, catalytic, beta a [K04345; EC 2.7.11.11]
prkacbb (127180703): protein kinase, cAMP-dependent, catalytic, beta b isoform X1 [K04345; EC 2.7.11.11]
raf1a (127154571): raf-1 proto-oncogene, serine/threonine kinase a isoform X1 [K04366; EC 2.7.11.1]
raf1b (127172884): RAF proto-oncogene serine/threonine-protein kinase [K04366; EC 2.7.11.1]
map2k1 (127180735): LOW QUALITY PROTEIN: dual specificity mitogen-activated protein kinase kinase 1 [K04368; EC 2.7.12.2]
map2k2b (127153291): dual specificity mitogen-activated protein kinase kinase 2b [K04369; EC 2.7.12.2]
map2k2a (127153476): dual specificity mitogen-activated protein kinase kinase 2a [K04369; EC 2.7.12.2]
mapk3 (127162808): mitogen-activated protein kinase 3 [K04371; EC 2.7.11.24]
mapk1 (127164820): mitogen-activated protein kinase 1 [K04371; EC 2.7.11.24]
ppp2cab (127152461): serine/threonine-protein phosphatase 2A catalytic subunit alpha isoform [K04382; EC 3.1.3.16]
ppp2cb (127171956): serine/threonine-protein phosphatase 2A catalytic subunit beta isoform [K04382; EC 3.1.3.16]
ppp2caa (127176377): protein phosphatase 2 catalytic subunit alpha a [K04382; EC 3.1.3.16]
map3k7 (127182744): LOW QUALITY PROTEIN: mitogen-activated protein kinase kinase kinase 7 [K04427; EC 2.7.11.25]
mapk9 (127152220): mitogen-activated protein kinase 9 [K04440; EC 2.7.11.24]
mapk10 (127152675): mitogen-activated protein kinase 10 isoform X1 [K04440; EC 2.7.11.24]
mapk8b (127173973): mitogen-activated protein kinase 8 isoform X1 [K04440; EC 2.7.11.24]
mapk8a (127174909): mitogen-activated protein kinase 8 isoform X1 [K04440; EC 2.7.11.24]
127151836: RAC-alpha serine/threonine-protein kinase-like [K04456; EC 2.7.11.1]
akt3b (127168081): RAC-gamma serine/threonine-protein kinase [K04456; EC 2.7.11.1]
akt2l (127171830): v-akt murine thymoma viral oncogene homolog 2, like [K04456; EC 2.7.11.1]
akt3a (127174741): RAC-gamma serine/threonine-protein kinase [K04456; EC 2.7.11.1]
akt1 (127179883): RAC-alpha serine/threonine-protein kinase [K04456; EC 2.7.11.1]
akt2 (127180526): RAC-beta serine/threonine-protein kinase [K04456; EC 2.7.11.1]
127163542: insulin [K04526]
ins (127164980): insulin [K04526]
insb (127176089): preproinsulin b [K04526]
bcl2l1 (127155024): bcl-2-like protein 1 [K04570]
rps6kb1a (127171970): ribosomal protein S6 kinase beta-1 [K04688; EC 2.7.11.1]
rps6kb1b (127177545): ribosomal protein S6 kinase beta-1 [K04688; EC 2.7.11.1]
cflarb (127171351): CASP8 and FADD-like apoptosis regulator isoform X1 [K04724]
cflara (127173252): CASP8 and FADD-like apoptosis regulator a [K04724]
itpr1a (127166842): inositol 1,4,5-trisphosphate receptor type 1 isoform X1 [K04958]
itpr1b (127172757): LOW QUALITY PROTEIN: inositol 1,4,5-trisphosphate receptor type 1 [K04958]
igf1rb (127167905): LOW QUALITY PROTEIN: insulin-like growth factor 1b receptor [K05087; EC 2.7.10.1]
igf1ra (127180463): insulin-like growth factor 1a receptor [K05087; EC 2.7.10.1]
tbk1 (127164084): serine/threonine-protein kinase TBK1 [K05410; EC 2.7.11.10]
prkcda (127167169): protein kinase C, delta a [K06068; EC 2.7.11.13]
prkcdb (127173261): protein kinase C, delta b [K06068; EC 2.7.11.13]
pdpk1b (127155812): 3-phosphoinositide dependent protein kinase 1b isoform X1 [K06276; EC 2.7.11.1]
pdpk1a (127157032): 3-phosphoinositide-dependent protein kinase 1a isoform X1 [K06276; EC 2.7.11.1]
lamp1a (127166675): lysosome-associated membrane glycoprotein 1a [K06528]
lamp1b (127170950): lysosome-associated membrane glycoprotein 1b [K06528]
irs4a (127152685): insulin receptor substrate 2 [K07187]
irs4b (127168883): insulin receptor substrate 2 [K07187]
irs2b (127170612): insulin receptor substrate 2 [K07187]
irs2a (127180721): insulin receptor substrate 2 [K07187]
prkaa1 (127165465): 5'-AMP-activated protein kinase catalytic subunit alpha-1 [K07198; EC 2.7.11.31]
prkaa2 (127183069): 5'-AMP-activated protein kinase catalytic subunit alpha-2 [K07198; EC 2.7.11.31]
mtor (127169200): serine/threonine-protein kinase mTOR [K07203; EC 2.7.11.1]
rptor (127166521): regulatory-associated protein of mTOR isoform X1 [K07204]
tsc1b (127152543): tuberous sclerosis 1 [K07206]
tsc1a (127165149): tuberous sclerosis 1 [K07206]
tsc2 (127170175): tuberous sclerosis 2 [K07207]
rheb (127161823): Ras homolog enriched in brain [K07208]
rhebl1 (127166729): Ras homolog enriched in brain [K07208]
stk11 (127173908): serine/threonine-protein kinase STK11 isoform X1 [K07298; EC 2.7.11.1]
127151967: calcium/calmodulin-dependent protein kinase kinase 2 isoform X1 [K07359; EC 2.7.11.17]
kras (127156990): GTPase KRas isoform X1 [K07827]
zgc:55558 (127160738): GTPase KRas [K07827]
nras (127169998): GTPase NRas [K07828]
rras (127163541): ras-related protein R-Ras [K07830]
rras2 (127168689): ras-related protein R-Ras2 [K07830]
mrasb (127153332): ras-related protein M-Ras [K07831]
mrasa (127170844): ras-related protein M-Ras [K07831]
rab1aa (127164953): RAB1A, member RAS oncogene family a [K07874]
rab1ba (127168906): zRAB1B, member RAS oncogene family a [K07874]
rab1bb (127171821): RAB1B, member RAS oncogene family b [K07874]
rab1ab (127175006): ras-related protein Rab-1A [K07874]
zgc:171927 (127177783): ras-related protein ORAB-1 [K07874]
rab7b (127169619): ras-related protein Rab-7b [K07897; EC 3.6.5.2]
zgc:100918 (127172142): ras-related protein rab7-like [K07897; EC 3.6.5.2]
si:dkey-13a21.4 (127173325): ras-related protein rab7 isoform X1 [K07897; EC 3.6.5.2]
rab7a (127173335): ras-related protein Rab-7a [K07897; EC 3.6.5.2]
rab8a (127179845): ras-related protein Rab-8A [K07901]
rab33bb (127157741): ras-related protein Rab-33B [K07920]
zgc:101559 (127170483): ras-related protein Rab-33B-like isoform X1 [K07920]
rab33ba (127175916): RAB33B, member RAS oncogene family a [K07920]
rab39ba (127152049): RAB39B, member RAS oncogene family a [K07925]
rab39bb (127168044): RAB39B, member RAS oncogene family b [K07925]
mlst8 (127174617): target of rapamycin complex subunit lst8 [K08266]
hif1aa (127175399): hypoxia inducible factor 1 subunit alpha a [K08268]
hif1al (127177662): LOW QUALITY PROTEIN: hypoxia inducible factor 1 subunit alpha, like [K08268]
hif1ab (127182732): hypoxia inducible factor 1 subunit alpha b [K08268]
ulk2 (127176740): serine/threonine-protein kinase ULK2 isoform X1 [K08269; EC 2.7.11.1]
ddit4 (127174486): DNA-damage-inducible transcript 4 [K08270]
atg13 (127167810): autophagy-related protein 13 isoform X1 [K08331]
pik3r4 (127177928): LOW QUALITY PROTEIN: phosphoinositide 3-kinase regulatory subunit 4 [K08333; EC 2.7.11.1]
becn1 (127173933): beclin-1 isoform X1 [K08334]
atg12 (127178942): ubiquitin-like protein ATG12 [K08336]
atg7 (127173315): LOW QUALITY PROTEIN: ubiquitin-like modifier-activating enzyme ATG7 [K08337]
atg5 (127178571): autophagy protein 5 [K08339]
gabarapl2 (127156421): gamma-aminobutyric acid receptor-associated protein-like 2 [K08341]
gabarapa (127166015): GABA(A) receptor-associated protein a [K08341]
gabarapb (127168720): GABA(A) receptor-associated protein b [K08341]
zgc:92606 (127178140): gamma-aminobutyric acid receptor-associated protein-like 1 [K08341]
atg4a (127152726): cysteine protease ATG4A isoform X1 [K08342; EC 3.4.22.-]
atg4db (127163398): cysteine protease atg4da [K08342; EC 3.4.22.-]
atg4b (127166414): cysteine protease ATG4B isoform X1 [K08342; EC 3.4.22.-]
atg4c (127167328): cysteine protease ATG4C [K08342; EC 3.4.22.-]
atg4da (127182785): cysteine protease atg4da [K08342; EC 3.4.22.-]
atg3 (127167390): ubiquitin-like-conjugating enzyme ATG3 [K08343]
stx7l (127182528): syntaxin-7 [K08488]
stx17 (127178315): syntaxin-17 isoform X1 [K08491]
snap29 (127169718): synaptosomal-associated protein 29 [K08509]
vamp8 (127165702): vesicle-associated membrane protein 8 [K08512]
si:ch73-234b20.5 (127171741): vesicle-associated membrane protein 8 [K08512]
ykt6 (127171504): synaptobrevin homolog YKT6 [K08516]
ubb (127165357): ubiquitin B/C [K08770]
ubc (127172204): ubiquitin B/C [K08770]
dapk2b (127156460): death-associated protein kinase 2 isoform X1 [K08803; EC 2.7.11.1]
dapk1 (127166154): death-associated protein kinase 1 [K08803; EC 2.7.11.1]
dapk2a (127167623): death-associated protein kinase 2a [K08803; EC 2.7.11.1]
dapk3 (127178246): death-associated protein kinase 3 [K08803; EC 2.7.11.1]
si:dkey-240h12.4 (127181942): death-associated protein kinase 2 isoform X1 [K08803; EC 2.7.11.1]
ern1 (127163380): serine/threonine-protein kinase/endoribonuclease IRE1 [K08852; EC 2.7.11.1, 3.1.26.-]
ern2 (127171579): serine/threonine-protein kinase/endoribonuclease IRE1 [K08852; EC 2.7.11.1, 3.1.26.-]
eif2ak3 (127175268): eukaryotic translation initiation factor 2-alpha kinase 3 isoform X1 [K08860; EC 2.7.11.1]
map1lc3b (127156659): microtubule-associated proteins 1A/1B light chain 3B [K10435]
map1lc3a (127172690): microtubule-associated proteins 1A/1B light chain 3A [K10435]
map1lc3c (127172771): microtubule-associated proteins 1A/1B light chain 3C isoform X1 [K10435]
map1lc3cl (127176269): microtubule-associated proteins 1A/1B light chain 3C [K10435]
birc6 (127180251): baculoviral IAP repeat-containing protein 6 isoform X1 [K10586; EC 2.3.2.23]
hmgb1a (127172254): high mobility group protein B1a [K10802]
hmgb1b (127177719): high mobility group protein B1b [K10802]
sh3glb1a (127156059): endophilin-B1a [K11248]
sh3glb1b (127180007): endophilin-B1b isoform X1 [K11248]
tank (127171217): TRAF family member-associated NF-kappa-B activator [K12650]
sqstm1 (127161705): sequestosome-1 [K14381]
zgc:73226 (127165380): BCL2/adenovirus E1B 19 kDa protein-interacting protein 3 [K15464]
bnip3 (127173825): BCL2/adenovirus E1B 19 kDa protein-interacting protein 3 [K15464]
bnip4 (127179240): BCL2 interacting protein 4 [K15464]
irs1 (127177122): insulin receptor substrate 1 [K16172]
akt1s1 (127163174): uncharacterized protein akt1s1 isoform X1 [K16184]
rraga (127176216): Ras-related GTP-binding protein A/B [K16185]
rragca (127178751): Ras-related GTP-binding protein C/D [K16186]
rragd (127180031): Ras-related GTP-binding protein C/D [K16186]
rragcb (127182311): Ras-related GTP-binding protein C/D [K16186]
eif2ak4 (127179280): eIF-2-alpha kinase GCN2 isoform X1 [K16196; EC 2.7.11.1]
rb1cc1 (127155733): RB1-inducible coiled-coil protein 1 [K17589]
si:ch211-11n16.2 (127177720): zinc finger FYVE domain-containing protein 1 [K17603]
zfyve1 (127183109): LOW QUALITY PROTEIN: zinc finger FYVE domain-containing protein 1 [K17603]
igbp1 (127165933): immunoglobulin-binding protein 1 isoform X1 [K17606]
atg10 (127171606): ubiquitin-like-conjugating enzyme ATG10 isoform X1 [K17888]
atg14 (127180175): beclin 1-associated autophagy-related key regulator [K17889]
atg16l1 (127177326): autophagy-related protein 16-1 isoform X1 [K17890]
atg2a (127176009): autophagy-related protein 2 homolog A isoform X1 [K17906]
atg2b (127179339): autophagy-related protein 2 homolog B isoform X1 [K17906]
atg9b (127155823): autophagy-related protein 9B [K17907]
atg9a (127167119): autophagy-related protein 9A [K17907]
wipi2 (127160455): WD repeat domain phosphoinositide-interacting protein 2 isoform X1 [K17908]
wipi1 (127163195): WD repeat domain phosphoinositide-interacting protein 1 isoform X1 [K17908]
127174470: WD repeat domain phosphoinositide-interacting protein 1 isoform X1 [K17908]
ambra1b (127156379): activating molecule in BECN1-regulated autophagy protein 1B [K17985]
ambra1a (127168061): activating molecule in BECN1-regulated autophagy protein 1A isoform X1 [K17985]
nbr1b (127160283): next to BRCA1 gene 1 protein isoform X1 [K17987]
nbr1a (127174039): NBR1 autophagy cargo receptor a [K17987]
prkcq (127163919): LOW QUALITY PROTEIN: protein kinase C theta type [K18052; EC 2.7.11.13]
127165447: myotubularin-related protein 3 isoform X1 [K18082; EC 3.1.3.48, 3.1.3.64, 3.1.3.95]
mtmr4 (127165486): myotubularin-related protein 4 isoform X1 [K18082; EC 3.1.3.48, 3.1.3.64, 3.1.3.95]
mtmr3 (127170115): LOW QUALITY PROTEIN: myotubularin-related protein 3 [K18082; EC 3.1.3.48, 3.1.3.64, 3.1.3.95]
mtmr14 (127166731): LOW QUALITY PROTEIN: myotubularin-related protein 14 [K18086; EC 3.1.3.64, 3.1.3.95]
rubcn (127153647): run domain Beclin-1-interacting and cysteine-rich domain-containing protein isoform X1 [K19330]
atg101 (127171542): autophagy-related protein 101 [K19730]
optn (127164345): optineurin [K19946]
vps11 (127172336): vacuolar protein sorting-associated protein 11 homolog [K20179]
vps16 (127167240): vacuolar protein sorting-associated protein 16 homolog [K20180]
vps18 (127183273): vacuolar protein sorting-associated protein 18 homolog [K20181]
vps33a (127166174): vacuolar protein sorting-associated protein 33A [K20182]
vps39 (127179594): vam6/Vps39-like protein [K20183]
vps41 (127155606): vacuolar protein sorting-associated protein 41 homolog isoform X1 [K20184]
si:dkeyp-97e7.9 (127173260): DEP domain-containing mTOR-interacting protein [K20402]
deptor (127178148): DEP domain-containing mTOR-interacting protein isoform X1 [K20402]
127177160: protein Atg16l2 [K20868]
supt20h (127172035): transcription factor SPT20 homolog [K21245]
nrbf2b (127174599): nuclear receptor-binding factor 2b [K21246]
nrbf2a (127179404): nuclear receptor binding factor 2a [K21246]
tp53inp2b (127154554): tumor protein p53-inducible nuclear protein 2 [K21247]
vmp1 (127177616): vacuole membrane protein 1 [K21248]
uvrag (127171946): UV radiation resistance-associated gene protein isoform X1 [K21249]
tax1bp1b (127178063): tax1-binding protein 1 homolog B isoform X1 [K21347]
tax1bp1a (127181707): tax1-binding protein 1 homolog A [K21347]
calcoco2 (127174535): LOW QUALITY PROTEIN: calcium-binding and coiled-coil domain-containing protein 2 [K21348]
ulk1b (127152380): serine/threonine-protein kinase ULK1 isoform X1 [K21357; EC 2.7.11.1]
ulk1a (127170199): serine/threonine-protein kinase ULK1a isoform X1 [K21357; EC 2.7.11.1]
wdfy3 (127164859): WD repeat and FYVE domain-containing protein 3 isoform X1 [K22262]
wdr45 (127172584): WD repeat domain phosphoinositide-interacting protein 4 [K22991]
wdr45b (127173885): WD repeat domain phosphoinositide-interacting protein 3 [K22991]
plekhm1 (127174110): pleckstrin homology domain-containing family M member 1 isoform X1 [K23282]
c9orf72 (127174949): guanine nucleotide exchange factor C9orf72 homolog [K23609]
wdr41 (127152888): WD repeat-containing protein 41 [K23610]
smcr8b (127162600): guanine nucleotide exchange protein smcr8b [K23611]
smcr8a (127162982): guanine nucleotide exchange protein smcr8a [K23611]
epg5 (127165279): ectopic P granules protein 5 homolog [K23883]
gorasp1a (127154250): Golgi reassembly-stacking protein [K26797]
gorasp1b (127155932): Golgi reassembly-stacking protein [K26797]
gorasp2 (127167322): Golgi reassembly-stacking protein [K26797]

The pathway described above: Autophagy - animal - Labeo rohita (rohu)
KEGG pathway lroh04140
Class: Cellular Processes > Transport and catabolism

Autophagy (or macroautophagy) is a cellular catabolic pathway involving in protein degradation, organelle turnover, and non-selective breakdown of cytoplasmic components, which is evolutionarily conserved among eukaryotes and exquisitely regulated. This progress initiates with production of the autophagosome, a double-membrane intracellular structure of reticular origin that engulfs cytoplasmic contents and ultimately fuses with lysosomes for cargo degradation. Autophagy is regulated in response to extra- or intracellular stress and signals such as starvation, growth factor deprivation and ER stress. Constitutive level of autophagy plays an important role in cellular homeostasis and maintains quality control of essential cellular components.
